Biotin metabolism - Ruegeria conchae
KEGG pathway rcon00780
Organism: Ruegeria conchae (Prokaryotes > Bacteria > Alphaproteobacteria > Ruegeria)
Derived from the reference map by orthology, which does not show that the pathway is active here.
Class: Metabolism > Metabolism of cofactors and vitamins

Biotin (vitamin H or vitamin B7) is the essential cofactor of biotin-dependent carboxylases, such as pyruvate carboxylase and acetyl-CoA carboxylase. Mammals cannot synthesize biotin, while in bacteria, fungi, and plants it is synthesized from pimelate thioester through different pathways. In E. coli and many organisms, pimelate thioester is derived from malonyl-ACP. The pathway starts with the methylation to malonyl-ACP methyl ester, followed by the fatty acid chain elongation cycle to form pimeloyl-ACP methyl ester, which is then demethylated to form pimeloyl-ACP. Pimeloyl-ACP is converted to biotin through the final four steps in the biotin bicyclic ring assembly, which are conserved among biotin-producing organisms. In B. subtilis, biotin is derived from pimeloyl-ACP formed by oxidative cleavage of long-chain acyl-ACPs. Some bacteria synthesize biotin from pimeloyl-CoA derived from pimelate. Biotin is covalently attached to biotin-dependent carboxylase by biotin protein ligase, also known as holocarboxylase synthase in mammals, to form an active holocarboxylase. After degradation of the biotinylated carboxylase into biocytin, it is further degraded by biotinidase to release free biotin, which is recycled in holocarboxylase synthesis. Biotin is catabolized by beta-oxidation of the valeric acid side chain or oxidation of sulfur in the heterocyclic ring.

## Pimeloyl-ACP biosynthesis, BioC-BioH pathway, malonyl-ACP => pimeloyl-ACP (module M00572, partly present)
1. Malonyl-[acyl-carrier protein] => Malonyl-[acp] methyl ester. Reaction R09543. No gene is listed for this step.
2. Malonyl-[acp] methyl ester => 3-Ketoglutaryl-[acp] methyl ester. Malonyl-[acp] methyl ester + Malonyl-[acyl-carrier protein] <=> 3-Ketoglutaryl-[acp] methyl ester + CO2 + Acyl-carrier protein (R10115, EC 2.3.1.179, 2.3.1.41). Catalysed by 3-oxoacyl-[acyl-carrier-protein] synthase I: fabB (K3740_14570); 3-oxoacyl-[acyl-carrier-protein] synthase II: fabF (K3740_10520).
3. 3-Ketoglutaryl-[acp] methyl ester => 3-Hydroxyglutaryl-[acp] methyl ester. 3-Ketoglutaryl-[acp] methyl ester + NADPH + H+ <=> 3-Hydroxyglutaryl-[acp] methyl ester + NADP+ (R10116, EC 1.1.1.100). Catalysed by 3-oxoacyl-[acyl-carrier protein] reductase: K3740_04625, K3740_09720, fabG (K3740_10540), K3740_10720, K3740_16975.
4. 3-Hydroxyglutaryl-[acp] methyl ester => Enoylglutaryl-[acp] methyl ester. 3-Hydroxyglutaryl-[acp] methyl ester <=> Enoylglutaryl-[acp] methyl ester + H2O (R10117, EC 4.2.1.59). Catalysed by 3-hydroxyacyl-[acyl-carrier-protein] dehydratase: fabZ (K3740_08110).
5. Enoylglutaryl-[acp] methyl ester => Glutaryl-[acp] methyl ester. Enoylglutaryl-[acp] methyl ester + NADPH + H+ <=> Glutaryl-[acp] methyl ester + NADP+ (R10118, EC 1.3.1.10). Catalysed by enoyl-[acyl-carrier protein] reductase I: fabI (K3740_09140), K3740_14575.
6. Glutaryl-[acp] methyl ester => 3-Ketopimeloyl-[acp] methyl ester. Glutaryl-[acp] methyl ester + Malonyl-[acyl-carrier protein] <=> 3-Ketopimeloyl-[acp] methyl ester + CO2 + Acyl-carrier protein (R10119, EC 2.3.1.179, 2.3.1.41). Catalysed by 3-oxoacyl-[acyl-carrier-protein] synthase I: fabB; 3-oxoacyl-[acyl-carrier-protein] synthase II: fabF.
7. 3-Ketopimeloyl-[acp] methyl ester => 3-Hydroxypimeloyl-[acp] methyl ester. 3-Ketopimeloyl-[acp] methyl ester + NADPH + H+ <=> 3-Hydroxypimeloyl-[acp] methyl ester + NADP+ (R10120, EC 1.1.1.100). Catalysed by 3-oxoacyl-[acyl-carrier protein] reductase: K3740_04625, K3740_09720, fabG, K3740_10720, K3740_16975.
8. 3-Hydroxypimeloyl-[acp] methyl ester => Enoylpimeloyl-[acp] methyl ester. 3-Hydroxypimeloyl-[acp] methyl ester <=> Enoylpimeloyl-[acp] methyl ester + H2O (R10121, EC 4.2.1.59). Catalysed by 3-hydroxyacyl-[acyl-carrier-protein] dehydratase: fabZ.
9. Enoylpimeloyl-[acp] methyl ester => Pimeloyl-[acyl-carrier protein] methyl ester. Enoylpimeloyl-[acp] methyl ester + NADPH + H+ <=> Pimeloyl-[acyl-carrier protein] methyl ester + NADP+ (R10122, EC 1.3.1.10). Catalysed by enoyl-[acyl-carrier protein] reductase I: fabI, K3740_14575.
10. Pimeloyl-[acyl-carrier protein] methyl ester => Pimeloyl-[acyl-carrier protein]. Reaction R09725. No gene is listed for this step.

## Further reactions
Dethiobiotin => Biotin. Dethiobiotin + Sulfur donor + 2 S-Adenosyl-L-methionine + 2 e- + 2 H+ <=> Biotin + 2 L-Methionine + 2 5'-Deoxyadenosine (R01078, EC 2.8.1.6). Catalysed by biotin synthase: bioB (K3740_16170).
Biotin => Biotinyl-5'-AMP. ATP + Biotin <=> Diphosphate + Biotinyl-5'-AMP (R01074, EC 6.3.4.15). Catalysed by BirA family transcriptional regulator, biotin operon repressor / biotin---[acetyl-CoA-carboxylase] ligase: K3740_11900.
Biotinyl-5'-AMP => Holo-[carboxylase]. Biotinyl-5'-AMP + Apo-[carboxylase] <=> AMP + Holo-[carboxylase] (R05145, EC 6.3.4.15). Catalysed by BirA family transcriptional regulator, biotin operon repressor / biotin---[acetyl-CoA-carboxylase] ligase: K3740_11900.
